Purine nucleoside salvage in Mycobacterium parmense

Class: Purine metabolism. Proteins placed by automatic annotation (unreviewed entries).

Member: purine-nucleoside phosphorylase (EC 2.4.2.1). Genes: mtnP (MPRM_32320, A0A7I7YYY0)
  a purine D-ribonucleoside + phosphate = a purine nucleobase + alpha-D-ribose 1-phosphate [RHEA:19805]
Member: purine-nucleoside phosphorylase (EC 2.4.2.1). Genes: punA (MPRM_29070, A0A7I7YUS8)
  a purine 2'-deoxy-D-ribonucleoside + phosphate = a purine nucleobase + 2-deoxy-alpha-D-ribose 1-phosphate [RHEA:36431]
